MapMan bin: Cell cycle organisation > mitosis and meiosis > meiotic recombination > DNA strand exchange > RPA presynaptic filament assembly factor complex
Species: Micromonas commoda
Database: MapMan bin assignment (PLAZA 5.0)
Identifier: 13.3.5.4.4
Parent bin: Cell cycle organisation > mitosis and meiosis > meiotic recombination > DNA strand exchange
Child terms with annotated genes: Cell cycle organisation > mitosis and meiosis > meiotic recombination > DNA strand exchange > RPA presynaptic filament assembly factor complex > component RPA1 (2); Cell cycle organisation > mitosis and meiosis > meiotic recombination > DNA strand exchange > RPA presynaptic filament assembly factor complex > component RPA2 (1); Cell cycle organisation > mitosis and meiosis > meiotic recombination > DNA strand exchange > RPA presynaptic filament assembly factor complex > component RPA3 (1)

Cell cycle organisation > mitosis and meiosis > meiotic recombination > DNA strand exchange > RPA presynaptic filament assembly factor complex > component RPA1 (2):
- MCO07G139
- MCO09G242

Cell cycle organisation > mitosis and meiosis > meiotic recombination > DNA strand exchange > RPA presynaptic filament assembly factor complex > component RPA2 (1):
MCO16G215

Cell cycle organisation > mitosis and meiosis > meiotic recombination > DNA strand exchange > RPA presynaptic filament assembly factor complex > component RPA3 (1):
MCO11G135
